Protein lipoylation via endogenous pathway in Dolichospermum compactum NIES-806

Class: Protein modification. Proteins placed by automatic annotation (unreviewed entries).

Sub-pathway: protein N(6)-(lipoyl)lysine from octanoyl-[acyl-carrier-protein]
Step 1 of 2: lipoyl(octanoyl) transferase (EC 2.3.1.181). Genes: lipB (NIES806_40580, A0A1Z4V8G4)
  octanoyl-[ACP] + L-lysyl-[protein] = N(6)-octanoyl-L-lysyl-[protein] + holo-[ACP] + H(+) [RHEA:17665]
Step 2 of 2: lipoyl synthase (EC 2.8.1.8). Genes: lipA (NIES806_03550, A0A1Z4UY15), lipA (NIES806_03860, A0A1Z4UY59)
  [[Fe-S] cluster scaffold protein carrying a second [4Fe-4S](2+) cluster] + N(6)-octanoyl-L-lysyl-[protein] + 2 oxidized [2Fe-2S]-[ferredoxin] + 2 S-adenosyl-L-methionine + 4 H(+) = [[Fe-S] cluster scaffold protein] + N(6)-[(R)-dihydrolipoyl]-L-lysyl-[protein] + 4 Fe(3+) + 2 hydrogen sulfide + 2 5'-deoxyadenosine + 2 L-methionine + 2 reduced [2Fe-2S]-[ferredoxin] [RHEA:16585]
